MapMan bin: Protein modification > phosphorylation > AGC protein kinase superfamily > protein kinase (PDK)
Species: Aquilegia oxysepala
Database: MapMan bin assignment (PLAZA 5.0)
Identifier: 18.4.6.2
Parent bin: Protein modification > phosphorylation > AGC protein kinase superfamily

Genes assigned to this bin (1):
- Aqoxy2G01506
